Pathway: Aminoacyl-tRNA biosynthesis - Paenilisteria newyorkensis
KEGG pathway lnw00970
Organism: Paenilisteria newyorkensis (Prokaryotes > Bacteria > Bacilli > Paenilisteria)
The steps and any description are KEGG's general ones. This genome's genes are matched to them by orthology.
Class: Genetic Information Processing > Translation

## Reactions
L-Tyrosine => L-Tyrosyl-tRNA(Tyr). ATP + L-Tyrosine + tRNA(Tyr) <=> AMP + Diphosphate + L-Tyrosyl-tRNA(Tyr) (R02918, EC 6.1.1.1). Catalysed by tyrosyl-tRNA synthetase: tyrS (OTR81_11580).
L-Alanine => L-Alanyl-tRNA. ATP + L-Alanine + tRNA(Ala) <=> AMP + Diphosphate + L-Alanyl-tRNA (R03038, EC 6.1.1.7). Catalysed by alanyl-tRNA synthetase: alaS (OTR81_12210).
L-Arginine => L-Arginyl-tRNA(Arg). ATP + L-Arginine + tRNA(Arg) <=> AMP + Diphosphate + L-Arginyl-tRNA(Arg) (R03646, EC 6.1.1.19). Catalysed by arginyl-tRNA synthetase: argS (OTR81_02560).
L-Asparagine => L-Asparaginyl-tRNA(Asn). ATP + L-Asparagine + tRNA(Asn) <=> AMP + Diphosphate + L-Asparaginyl-tRNA(Asn) (R03648, EC 6.1.1.22). Catalysed by asparaginyl-tRNA synthetase: asnS (OTR81_14485).
L-Asparaginyl-tRNA(Asn) => L-Aspartyl-tRNA(Asn). L-Asparaginyl-tRNA(Asn) + L-Glutamate + Orthophosphate + ADP <=> L-Aspartyl-tRNA(Asn) + L-Glutamine + ATP + H2O (R04212, EC 6.3.5.6). Catalysed by aspartyl-tRNA(Asn)/glutamyl-tRNA(Gln) amidotransferase subunit A: gatA (OTR81_10585); aspartyl-tRNA(Asn)/glutamyl-tRNA(Gln) amidotransferase subunit B: gatB (OTR81_10590); aspartyl-tRNA(Asn)/glutamyl-tRNA(Gln) amidotransferase subunit C: gatC (OTR81_10580).
L-Cysteine => L-Cysteinyl-tRNA(Cys). ATP + L-Cysteine + tRNA(Cys) <=> AMP + Diphosphate + L-Cysteinyl-tRNA(Cys) (R03650, EC 6.1.1.16). Catalysed by cysteinyl-tRNA synthetase: cysS (OTR81_03340).
L-Glutamate => L-Glutamyl-tRNA(Gln). ATP + L-Glutamate + tRNA(Gln) <=> AMP + Diphosphate + L-Glutamyl-tRNA(Gln) (R03651, EC 6.1.1.24). Catalysed by nondiscriminating glutamyl-tRNA synthetase: gltX (OTR81_03355).
Glutaminyl-tRNA => L-Glutamyl-tRNA(Gln). Glutaminyl-tRNA + L-Glutamate + Orthophosphate + ADP <=> L-Glutamyl-tRNA(Gln) + L-Glutamine + ATP + H2O (R03905, EC 6.3.5.7). Catalysed by aspartyl-tRNA(Asn)/glutamyl-tRNA(Gln) amidotransferase subunit A: gatA; aspartyl-tRNA(Asn)/glutamyl-tRNA(Gln) amidotransferase subunit B: gatB; aspartyl-tRNA(Asn)/glutamyl-tRNA(Gln) amidotransferase subunit C: gatC.
Glycine => Glycyl-tRNA(Gly). ATP + Glycine + tRNA(Gly) <=> AMP + Diphosphate + Glycyl-tRNA(Gly) (R03654, EC 6.1.1.14). Catalysed by glycyl-tRNA synthetase alpha chain: glyQ (OTR81_12430); glycyl-tRNA synthetase beta chain: glyS (OTR81_12435).
L-Histidine => L-Histidyl-tRNA(His). ATP + L-Histidine + tRNA(His) <=> AMP + Diphosphate + L-Histidyl-tRNA(His) (R03655, EC 6.1.1.21). Catalysed by histidyl-tRNA synthetase: hisS (OTR81_12105).
L-Isoleucine => L-Isoleucyl-tRNA(Ile). ATP + L-Isoleucine + tRNA(Ile) <=> AMP + Diphosphate + L-Isoleucyl-tRNA(Ile) (R03656, EC 6.1.1.5). Catalysed by isoleucyl-tRNA synthetase: ileS (OTR81_14970).
L-Leucine => L-Leucyl-tRNA. ATP + L-Leucine + tRNA(Leu) <=> AMP + Diphosphate + L-Leucyl-tRNA (R03657, EC 6.1.1.4). Catalysed by leucyl-tRNA synthetase: leuS (OTR81_11355).
L-Lysine => L-Lysyl-tRNA. ATP + L-Lysine + tRNA(Lys) <=> AMP + Diphosphate + L-Lysyl-tRNA (R03658, EC 6.1.1.6). Catalysed by lysyl-tRNA synthetase, class II: lysS (OTR81_03500).
L-Methionine => L-Methionyl-tRNA. ATP + L-Methionine + tRNA(Met) <=> AMP + Diphosphate + L-Methionyl-tRNA (R03659, EC 6.1.1.10). Catalysed by methionyl-tRNA synthetase: metG (OTR81_07020).
L-Methionyl-tRNA + 10-Formyltetrahydrofolate <=> Tetrahydrofolate + N-Formylmethionyl-tRNA (R03940, EC 2.1.2.9). Catalysed by methionyl-tRNA formyltransferase: fmt (OTR81_14040).
L-Phenylalanine => L-Phenylalanyl-tRNA(Phe). ATP + L-Phenylalanine + tRNA(Phe) <=> AMP + Diphosphate + L-Phenylalanyl-tRNA(Phe) (R03660, EC 6.1.1.20). Catalysed by phenylalanyl-tRNA synthetase alpha chain: pheS (OTR81_13785); phenylalanyl-tRNA synthetase beta chain: pheT (OTR81_13780).
L-Proline => L-Prolyl-tRNA(Pro). ATP + L-Proline + tRNA(Pro) <=> AMP + Diphosphate + L-Prolyl-tRNA(Pro) (R03661, EC 6.1.1.15). Catalysed by prolyl-tRNA synthetase: OTR81_13230.
L-Serine => L-Seryl-tRNA(Ser). ATP + L-Serine + tRNA(Ser) <=> AMP + Diphosphate + L-Seryl-tRNA(Ser) (R03662, EC 6.1.1.11). Catalysed by seryl-tRNA synthetase: serS (OTR81_04690).
L-Threonine => L-Threonyl-tRNA(Thr). ATP + L-Threonine + tRNA(Thr) <=> AMP + Diphosphate + L-Threonyl-tRNA(Thr) (R03663, EC 6.1.1.3). Catalysed by threonyl-tRNA synthetase: thrS (OTR81_11885).
L-Tryptophan => L-Tryptophanyl-tRNA(Trp). ATP + L-Tryptophan + tRNA(Trp) <=> AMP + Diphosphate + L-Tryptophanyl-tRNA(Trp) (R03664, EC 6.1.1.2). Catalysed by tryptophanyl-tRNA synthetase: trpS (OTR81_08755).
L-Valine => L-Valyl-tRNA(Val). ATP + L-Valine + tRNA(Val) <=> AMP + Diphosphate + L-Valyl-tRNA(Val) (R03665, EC 6.1.1.9). Catalysed by valyl-tRNA synthetase: OTR81_11920.
L-Aspartate => L-Aspartyl-tRNA(Asp). tRNA(Asp) + L-Aspartate + ATP <=> L-Aspartyl-tRNA(Asp) + Diphosphate + AMP (R05577, EC 6.1.1.12). Catalysed by aspartyl-tRNA synthetase: aspS (OTR81_12110).
L-Glutamate => L-Glutamyl-tRNA(Glu). tRNA(Glu) + L-Glutamate + ATP <=> L-Glutamyl-tRNA(Glu) + Diphosphate + AMP (R05578, EC 6.1.1.24). Catalysed by nondiscriminating glutamyl-tRNA synthetase: gltX.
L-Serine => L-Seryl-tRNA(Sec). ATP + L-Serine + tRNA(Sec) <=> AMP + Diphosphate + L-Seryl-tRNA(Sec) (R08218, EC 6.1.1.11). Catalysed by seryl-tRNA synthetase: serS.

## Other genes on the map
OTR81_03440: tRNA-Ala [K14218]
OTR81_07665: tRNA-Ala [K14218]
OTR81_08220: tRNA-Ala [K14218]
OTR81_11150: tRNA-Ala [K14218]
OTR81_01950: tRNA-Arg [K14219]
OTR81_03450: tRNA-Arg [K14219]
OTR81_10865: tRNA-Arg [K14219]
OTR81_11140: tRNA-Arg [K14219]
OTR81_13690: tRNA-Arg [K14219]
OTR81_00140: tRNA-Asn [K14220]
OTR81_07680: tRNA-Asn [K14220]
OTR81_08235: tRNA-Asn [K14220]
OTR81_11205: tRNA-Asn [K14220]
OTR81_04085: tRNA-Asp [K14221]
OTR81_08260: tRNA-Asp [K14221]
OTR81_11175: tRNA-Asp [K14221]
OTR81_08295: tRNA-Cys [K14222]
OTR81_08285: tRNA-Gln [K14223]
OTR81_09450: tRNA-Gln [K14223]
OTR81_00105: tRNA-Glu [K14224]
OTR81_08245: tRNA-Glu [K14224]
OTR81_09470: tRNA-Glu [K14224]
OTR81_11215: tRNA-Glu [K14224]
OTR81_03460: tRNA-Gly [K14225]
OTR81_08290: tRNA-Gly [K14225]
OTR81_11130: tRNA-Gly [K14225]
OTR81_11195: tRNA-Gly [K14225]
OTR81_15350: tRNA-Gly [K14225]
OTR81_08280: tRNA-His [K14226]
OTR81_11190: tRNA-His [K14226]
OTR81_07660: tRNA-Ile [K14227]
OTR81_08215: tRNA-Ile [K14227]
OTR81_11200: tRNA-Ile [K14227]
OTR81_00100: tRNA-Leu [K14228]
OTR81_03455: tRNA-Leu [K14228]
OTR81_03465: tRNA-Leu [K14228]
OTR81_08300: tRNA-Leu [K14228]
OTR81_11125: tRNA-Leu [K14228]
OTR81_11135: tRNA-Leu [K14228]
OTR81_03470: tRNA-Lys [K14229]
OTR81_05995: tRNA-Lys [K14229]
OTR81_09445: tRNA-Lys [K14229]
OTR81_11120: tRNA-Lys [K14229]
OTR81_08255: tRNA-Met [K14230]
OTR81_11155: tRNA-Met [K14230]
OTR81_11160: tRNA-Ile [K14230]
OTR81_11170: tRNA-Met [K14230]
OTR81_08265: tRNA-Phe [K14231]
OTR81_11180: tRNA-Phe [K14231]
OTR81_03445: tRNA-Pro [K14232]
OTR81_11145: tRNA-Pro [K14232]
OTR81_00135: tRNA-Ser [K14233]
OTR81_00910: tRNA-Ser [K14233]
OTR81_08240: tRNA-Ser [K14233]
OTR81_11165: tRNA-Ser [K14233]
OTR81_11210: tRNA-Ser [K14233]
OTR81_13655: tRNA-Ser [K14233]
OTR81_03475: tRNA-Thr [K14234]
OTR81_07685: tRNA-Thr [K14234]
OTR81_09460: tRNA-Thr [K14234]
OTR81_11115: tRNA-Thr [K14234]
OTR81_11185: tRNA-Thr [K14234]
OTR81_08275: tRNA-Trp [K14235]
OTR81_08270: tRNA-Tyr [K14236]
OTR81_09455: tRNA-Tyr [K14236]
OTR81_03480: tRNA-Val [K14237]
OTR81_08250: tRNA-Val [K14237]
OTR81_09465: tRNA-Val [K14237]
OTR81_11110: tRNA-Val [K14237]
